A KEGG organism pathway
Organism: Methylomarinum roseum (Prokaryotes > Bacteria > other Gammaproteobacteria > Methylomarinum)
The steps and any description are KEGG's general ones. This genome's genes are matched to them by orthology.

## Genes
- Q9L42_019210: 5-formyltetrahydrofolate cyclo-ligase [K01934; EC 6.3.3.2]
- folA (Q9L42_003545): (GenBank) type 3 dihydrofolate reductase [K00287; EC 1.5.1.3]
- glyA (Q9L42_001155): (GenBank) serine hydroxymethyltransferase [K00600; EC 2.1.2.1]
- thyA (Q9L42_003570): (GenBank) thymidylate synthase [K00560; EC 2.1.1.45]
- metH (Q9L42_006645): (GenBank) methionine synthase [K00548; EC 2.1.1.13]

The pathway described above: Folate transport and metabolism - Methylomarinum roseum
KEGG pathway mech04981
Class: Organismal Systems > Digestive system
